NAD(+) biosynthesis in Simkania negevensis Z

Class: Cofactor biosynthesis. Proteins placed by automatic annotation (unreviewed entries).

Sub-pathway: iminoaspartate from L-aspartate (oxidase route)
Step 1 of 1: L-aspartate oxidase (EC 1.4.3.16). Genes: nadB1 (SNE_A13940, F8L8X2)
  L-aspartate + O2 = iminosuccinate + H2O2 [RHEA:25876]

Sub-pathway: nicotinate D-ribonucleotide from nicotinate
Step 1 of 1: nicotinate phosphoribosyltransferase (EC 6.3.4.21). Genes: pncB (SNE_A15860, F8L9D6)
  5-phospho-alpha-D-ribose 1-diphosphate + nicotinate + ATP + H2O = nicotinate beta-D-ribonucleotide + ADP + phosphate + diphosphate [RHEA:36163]

Sub-pathway: nicotinate D-ribonucleotide from quinolinate
Step 1 of 1: nicotinate-nucleotide diphosphorylase (carboxylating) (EC 2.4.2.19). Genes: nadC (SNE_A05880, F8L4R0)
  nicotinate beta-D-ribonucleotide + CO2 + diphosphate = quinolinate + 5-phospho-alpha-D-ribose 1-diphosphate + 2 H(+) [RHEA:12733]

Sub-pathway: deamido-NAD(+) from nicotinate D-ribonucleotide
Step 1 of 1: nicotinate-nucleotide adenylyltransferase (EC 2.7.7.18). Genes: nadD (SNE_A17090, F8L9P8)
  nicotinate beta-D-ribonucleotide + ATP + H(+) = deamido-NAD(+) + diphosphate [RHEA:22860]

Sub-pathway: NAD(+) from deamido-NAD(+) (L-Gln route)
Step 1 of 1: NAD(+) synthase (glutamine-hydrolyzing) (EC 6.3.5.1). Genes: nadE (SNE_A03980, F8L6E5)
  deamido-NAD(+) + L-glutamine + ATP + H2O = L-glutamate + AMP + diphosphate + NAD(+) + H(+) [RHEA:24384]

Not placed at a step:
Other members. Genes: nadA1 (SNE_A09550, F8L4V5)
